KBase model GCF_000196515.1, a genome-scale metabolic model of 'Nostoc azollae' 0708: subsystems with one or two reactions
The model file names no subsystems; reactions are grouped by the subsystem or pathway that their identifiers have in BiGG, VMH, KEGG or MetaCyc, so a group may be only a fragment of its pathway.

- L-Lysine + H+ -> CO2 + Cadaverine in the cytosol. L-lysine carboxy-lyase (cadaverine-forming) (EC 4.1.1.18), encoded by AAZO_RS18070.
- 2-Oxo-6-aminocaproate -> H2O + H+ + delta1-Piperideine-2-carboxylate in the cytosol. 6-Amino-2-oxohexanoate cyclation, no gene assigned.
Subsystem: Lysine degradation

- H2O + PPi -> 2 Phosphate + H+ in the cytosol. diphosphate phosphohydrolase (EC 3.6.1.1), encoded by AAZO_RS12835.
Subsystem: (aminomethyl)phosphonate degradation

- H2S2O3 + O-Acetyl-L-serine + trdrd -> Acetate + H+ + Sulfite + L-Cysteine + trdox in the cytosol. O3-acetyl-L-serine:thiosulfate 2-amino-2-carboxyethyltransferase (reducing, L-cysteine-forming) (EC 2.5.1.47, 2.5.1.49), encoded by AAZO_RS17985 and AAZO_RS16120.
Subsystem: Cysteine Metabolism

- NAD + Glycerol <-> NADH + H+ + Glycerone in the cytosol. glycerol:NAD+ 2-oxidoreductase (EC 1.1.1.6), encoded by AAZO_RS15920.
- H2O + NAD + D-Glyceraldehyde -> NADH + 2 H+ + Glycerate in the cytosol. D-Glyceraldehyde:NAD+ oxidoreductase (EC 1.2.1.3), encoded by AAZO_RS11210 and AAZO_RS12400.
Subsystem: Glycerolipid metabolism

- ATP + Acetate <-> ADP + Acetylphosphate in the cytosol. ATP:acetate phosphotransferase (EC 2.7.2.1, 2.7.2.15), encoded by AAZO_RS01665.
Subsystem: Taurine and hypotaurine metabolism

- H2O [cytosol] -> H2O [extracellular space]. H2Ot5, no gene assigned.
Subsystem: Transport, Vacuolar

- S-Dihydroorotate + Menaquinone 8 -> Orotate + Menaquinol 8 in the cytosol. dihydroorotic acid (menaquinone-8) (EC 1.3.3.1), encoded by AAZO_RS11180.
Subsystem: Purine and Pyrimidine Biosynthesis

- 2 Acetyl-CoA <-> CoA + Acetoacetyl-CoA in the cytosol. Acetyl-CoA:acetyl-CoA C-acetyltransferase (EC 2.3.1.9), encoded by AAZO_RS05355 or AAZO_RS05355.
Subsystem: Fatty Acid Degradation

- H2O + D-fructose-1,6-bisphosphate -> Phosphate + D-fructose-6-phosphate in the cytosol. D-Fructose-1,6-bisphosphate 1-phosphohydrolase (EC 3.1.3.11), encoded by AAZO_RS13250 or AAZO_RS05280.
- D-fructose-1,6-bisphosphate <-> Glycerone-phosphate + Glyceraldehyde3-phosphate in the cytosol. D-fructose-1,6-bisphosphate D-glyceraldehyde-3-phosphate-lyase (glycerone-phosphate-forming) (EC 4.1.2.13), encoded by AAZO_RS21910 or AAZO_RS11560.
Subsystem: Methane metabolism

- L-Glutamate + L-3-Cyanoalanine <-> H2O + gamma-Glutamyl-beta-cyanoalanine in the cytosol. (5-Glutamyl)-peptide:amino-acid 5-glutamyltransferase (EC 2.3.2.2), encoded by AAZO_RS20955.
Subsystem: Cyanoamino acid metabolism

- 0.5 O2 + H+ + Precorrin 3A <-> Precorrin 3B in the cytosol. Precorrin 3A + Oxygen <=> Precorrin 3B, encoded by AAZO_RS00565.
Subsystem: Vitamin B12 metabolism

- 2-Oxoglutarate + L-Phenylalanine <-> L-Glutamate + Phenylpyruvate in the cytosol. L-Phenylalanine:2-oxoglutarate aminotransferase (EC 2.6.1.1, 2.6.1.5, 2.6.1.57), encoded by AAZO_RS11115.
- O2 + Phenylpyruvate -> CO2 + 2-Hydroxyphenylacetate in the cytosol. Phenylpyruvate:oxygen oxidoreductase (hydroxylating,decarboxylating) (EC 1.13.11.27), encoded by AAZO_RS06390.
Subsystem: Phenylalanine metabolism

- Nicotinamide ribonucleotide [extracellular space] <-> Nicotinamide ribonucleotide [cytosol]. NMN permease, encoded by AAZO_RS12345.
- K+ [extracellular space] <-> K+ [cytosol]. Potassium uptake (EC 1.A.1.-.-), encoded by AAZO_RS04095.
Subsystem: Transport, Outer Membrane Porin

- NADH + FMN + 2 H+ -> NAD + FMNH2 in the cytosol. FMNH2:NAD+ oxidoreductase (EC 1.5.1.-, 1.5.1.29, 1.5.1.39), encoded by AAZO_RS24885.
Subsystem: Butirosin and neomycin biosynthesis

- Muconolactone <-> H+ + cis,cis-Muconate in the cytosol. 2,5-Dihydro-5-oxofuran-2-acetate lyase (decyclizing) (EC 5.5.1.1), encoded by AAZO_RS06765.
Subsystem: catechol degradation to beta-ketoadipate

- Isopentenyldiphosphate + all-trans-Hexaprenyl diphosphate -> PPi + H+ + all-trans-Heptaprenyl diphosphate in the cytosol. trans-hexaprenyltranstransferase (EC 2.5.1.-, 2.5.1.30), encoded by AAZO_RS04160.
Subsystem: Teichoic acid biosynthesis

- Glycerol-3-phosphate + strcoa -> CoA + 1-octadecanoyl-sn-glycerol 3-phosphate in the cytosol. acyl-CoA:sn-glycerol-3-phosphate 1-O-acyltransferase (EC 2.3.1.15), encoded by AAZO_RS09540 and AAZO_RS10700.
Subsystem: superpathway of phospholipid biosynthesis I (bacteria)

- ATP + NH3 + Undecaprenyl-diphospho-N-acetylmuramoyl-(N-acetylglucosamine)-L-alanyl-D-glutamyl-L-lysyl-D-alanyl-D-alanine -> ADP + Phosphate + H+ + Undecaprenyl-diphospho-N-acetylmuramoyl-(N-acetylglucosamine)-L-alanyl-D-glutaminyl-L-lysyl-D-alanyl-D-alanine in the cytosol. Undecaprenyl-diphospho-N-acetylmuramoyl-(N-acetylglucosamine)- (EC 6.3.1.2), encoded by AAZO_RS17675.
Subsystem: Peptidoglycan Metabolism

- APS + trdrd -> AMP + H+ + Sulfite + trdox in the cytosol. AMP,sulfite:thioredoxin-disulfide oxidoreductase(adenosine-5'-phosphosulfate-forming) (EC 1.8.4.10), encoded by AAZO_RS15735.
- 3-phosphoadenylylsulfate + trdrd -> Adenosine 3-5-bisphosphate + H+ + Sulfite + trdox in the cytosol. adenosine 3',5'-bisphosphate,sulfite:oxidized-thioredoxin oxidoreductase (3'-phosphoadenosine-5'-phosphosulfate -forming) (EC 1.8.4.8), encoded by AAZO_RS15735.
Subsystem: Sulfur metabolism

- ATP + Lipoate <-> PPi + Lipoyl-AMP in the cytosol. ATP:lipoate adenylyltransferase (EC 2.7.7.63), encoded by AAZO_RS15130.
Subsystem: Lipoic acid metabolism

- 2 H+ + 2 O2- -> O2 + H2O2 in the cytosol. Superoxide:superoxide oxidoreductase (EC 1.15.1.1), encoded by AAZO_RS03640 or AAZO_RS20325.
Subsystem: superoxide radicals degradation

- H2O + GTP -> Formate + H+ + 7,8-Dihydroneopterin 3'-triphosphate in the cytosol. GTP 7,8-8,9-dihydrolase (EC 3.5.4.16), encoded by AAZO_RS15965.
- 1-4-Dihydroxy-2-naphthoate + Farnesylfarnesylgeraniol -> CO2 + PPi + 2-Demethylmenaquinol 8 in the cytosol. 1,4-dihydroxy-2-naphthoate octaprenyltransferase (EC 2.5.1.74), no gene assigned.
Subsystem: superpathway of chorismate metabolism

- H+ + H2CO3 <-> H2O + CO2 in the cytosol. carbonate hydro-lyase (carbon-dioxide-forming) (EC 4.2.1.1), encoded by AAZO_RS01545 and AAZO_RS04255 and AAZO_RS19350.
- 16 H2O + 16 ATP + N2 + 8 Reducedferredoxin <-> 16 ADP + 16 Phosphate + 2 NH3 + 6 H+ + 8 Oxidizedferredoxin + H2 in the cytosol. reduced ferredoxin:dinitrogen oxidoreductase (ATP-hydrolysing) (EC 1.18.6.1), encoded by AAZO_RS06500 or AAZO_RS06495 or (AAZO_RS18310 and AAZO_RS17930 and AAZO_RS06505).
Subsystem: Nitrogen metabolism

- Fumarate + Menaquinol 8 <-> Succinate + Menaquinone 8 in the cytosol. fumarate reductase (EC 1.3.99.1), encoded by AAZO_RS05820 or (AAZO_RS00270 and AAZO_RS05820).
- Fumarate + 2-Demethylmenaquinol 8 <-> Succinate + 2-Demethylmenaquinone 8 in the cytosol. fumarate reductase (EC 1.3.99.1), encoded by AAZO_RS05820 or (AAZO_RS00270 and AAZO_RS05820).
Subsystem: Citric Acid Cycle

- NADH [cytosol] + 4.5 H+ [cytosol] + Ubiquinone-8 [cytosol] <-> NAD [cytosol] + 3.5 H+ [extracellular space] + Ubiquinol-8 [cytosol]. NADH dehydrogenase (ubiquinone-8 & 3.5 protons) (EC 1.6.5.3), encoded by AAZO_RS05630 and AAZO_RS19645 and AAZO_RS18465 and AAZO_RS05955 and AAZO_RS05965 and AAZO_RS05960.
Subsystem: Oxidoreduction of electron transfer metabolites

- Isopentenyldiphosphate + Farnesyldiphosphate -> PPi + H+ + trans,trans,cis-Geranylgeranyl diphosphate in the cytosol. Farnesyl diphosphate:Isopentenyl diphosphate farnesyl cistransferase (EC 2.5.1.-), encoded by AAZO_RS22590.
Subsystem: rubber biosynthesis

- 3 H+ + kdo2-lipid a + ADP-L-glycero-D-manno-heptose -> ADP + heptosyl-kdo2-lipidA in the cytosol. heptosyltransferase I (LPS core synthesis) (EC 2.4.-.-), no gene assigned.
- ADP-L-glycero-D-manno-heptose + heptosyl-kdo2-lipidA <-> ADP + heptosyl-heptosyl-kdo2-lipidA in the cytosol. heptosyltransferase II (LPS core synthesis) (EC 2.-.-.-), encoded by AAZO_RS01475.
Subsystem: Lipid A-core biosynthesis (E. coli K-12)

- Phosphoenolpyruvate + Glycerone <-> Pyruvate + Glycerone-phosphate in the cytosol. Phosphoenolpyruvate:glycerone phosphotransferase (EC 2.7.1.121), encoded by AAZO_RS24270 or AAZO_RS24270 or AAZO_RS24270 or AAZO_RS09815 or AAZO_RS24270 or AAZO_RS09820.
Subsystem: glycerol degradation V

- NAD + 6-Phospho-D-gluconate <-> NADH + CO2 + D-Ribulose5-phosphate in the cytosol. rxn11040 (EC 1.1.1.343, 1.1.1.44), encoded by AAZO_RS06120.
Subsystem: heterolactic fermentation

- ADP [cytosol] + Phosphate [cytosol] + 4 H+ [extracellular space] <-> H2O [cytosol] + ATP [cytosol] + 3 H+ [cytosol]. F(1)-ATPase (EC 3.6.3.14, 7.1.2.2), encoded by AAZO_RS15835 and AAZO_RS15830 and AAZO_RS15840 and AAZO_RS09215 and AAZO_RS15805 and AAZO_RS09225.
Subsystem: ATP biosynthesis

- S-Adenosyl-L-methionine + UroporphyrinogenIII <-> S-Adenosyl-homocysteine + H+ + Precorrin 1 in the cytosol. S-adenosyl-L-methionine:uroporphyrinogen-III C-methyltransferase (EC 2.1.1.107), encoded by AAZO_RS16440 and AAZO_RS16605 and AAZO_RS16435.
- S-Adenosyl-L-methionine + Precorrin 1 <-> S-Adenosyl-homocysteine + Precorrin 2 in the cytosol. S-adenosyl-L-methionine:precorrin-1 C-methyltransferase (EC 2.1.1.107), encoded by AAZO_RS16440 and AAZO_RS16605 and AAZO_RS16435.
Subsystem: adenosylcobalamin biosynthesis II (aerobic)

- L-Alanine <-> D-Alanine in the cytosol. alanine racemase (EC 5.1.1.1), encoded by AAZO_RS01945.
- ATP + 2 D-Alanine -> ADP + Phosphate + H+ + Ala-Ala in the cytosol. D-AlanineD-Alanine ligase (ADP-forming) (EC 6.3.2.4), no gene assigned.
Subsystem: D-Alanine metabolism

- H+ [extracellular space] + L-Lactate [extracellular space] <-> H+ [cytosol] + L-Lactate [cytosol]. L-lactate reversible transport via proton symport, encoded by AAZO_RS07460.
- Ca2+ [extracellular space] + H+ [cytosol] -> Ca2+ [cytosol] + H+ [extracellular space]. calcium transport in/out via proton antiporter (EC 2.A.19.-.-), no gene assigned.
Subsystem: Transport, extracellular

- ATP + CoA + Acetoacetate -> PPi + AMP + H+ + Acetoacetyl-CoA in the cytosol. Acetoacetate:CoA ligase (AMP-forming) (EC 6.2.1.16), encoded by AAZO_RS06925.
Subsystem: Butanoate metabolism

- NADH + H+ + Ubiquinone-8 -> NAD + Ubiquinol-8 in the cytosol. dihydronicotinamide adenine dinucleotide-coenzyme Q reductase (EC 1.6.5.2, 1.6.5.3, 1.6.5.9), encoded by AAZO_RS24040 and AAZO_RS14765 and AAZO_RS22960.
- Succinate + Ubiquinone-8 <-> Fumarate + Ubiquinol-8 in the cytosol. fumarate reductase complex (i.e. FRD, involved in anaerobic respiration, repressed in aerobic respiration) (EC 1.3.5.1, 1.3.99.1), encoded by AAZO_RS05820 or (AAZO_RS00270 and AAZO_RS05820).
Subsystem: aerobic respiration I (cytochrome c)

- Isopentenyldiphosphate + Geranylgeranyl diphosphate -> PPi + H+ + pendp in the cytosol. geranylgeranyl-diphosphate:isopentenyl-diphosphate transtransferase (EC 2.5.1.81), encoded by AAZO_RS04160.
Subsystem: ophiobolin F biosynthesis

- UDP-N-acetylglucosamine + Undecaprenylphosphate <-> UMP + Undecaprenyl diphospho N-acetyl-glucosamine in the cytosol. UDP-N-acetyl-D-glucosamine:undecaprenyl-phosphate N-acetyl-D-glucosamine phosphotransferase (EC 2.7.8.33), encoded by AAZO_RS15270 and AAZO_RS23350.
Subsystem: enterobacterial common antigen biosynthesis

- Isopentenyldiphosphate + pendp -> PPi + H+ + all-trans-Hexaprenyl diphosphate in the cytosol. PPTT (EC 2.5.1.-, 2.5.1.33), encoded by AAZO_RS04160.
Subsystem: Quinone Biosynthesis

- H2O + ATP + Selenide <-> Phosphate + AMP + 2 H+ + Selenophosphate in the cytosol. ATP:selenide, water phosphotransferase (EC 2.7.9.3), encoded by AAZO_RS05350.
Subsystem: Selenocompound metabolism

- ATP + CoA + ocdca -> PPi + AMP + H+ + strcoa in the cytosol. acyl-coenzyme A ligase (EC 6.2.1.3), encoded by AAZO_RS06925.
- ATP + CoA + Myristic acid -> PPi + AMP + H+ + Myristoyl-CoA in the cytosol. acyl-coenzyme A ligase (EC 6.2.1.3), encoded by AAZO_RS06925.
Subsystem: long-chain fatty acid activation

- ATP + CO2 + 7-8-Diaminononanoate -> ADP + Phosphate + 3 H+ + Dethiobiotin in the cytosol. 7,8-Diaminononanoate:carbon-dioxide cyclo-ligase (EC 6.3.3.3), encoded by AAZO_RS20775 and AAZO_RS04920.
- L-Alanine + H+ + Pimeloyl-CoA -> CoA + CO2 + 8-Amino-7-oxononanoate in the cytosol. 6-Carboxyhexanoyl-CoA:L-alanine C-carboxyhexanoyltransferase (decarboxylating) (EC 2.3.1.47), encoded by AAZO_RS11735.
Subsystem: Biotin metabolism

- Fumarate + FADH2 -> FAD + Succinate + H+ in the cytosol. Succinate:(acceptor) oxidoreductase (EC 1.3.99.1), encoded by AAZO_RS00270 and AAZO_RS05820.
Subsystem: Carbon fixation pathways in prokaryotes

- H+ [extracellular space] + K+ [cytosol] <-> H+ [cytosol] + K+ [extracellular space]. potassium transport out via proton antiport (EC 2.A.37.-.-), encoded by AAZO_RS16460 or (AAZO_RS06730 and AAZO_RS16465).
Subsystem: Channel-type facilitator

- AMP + Triphosphate <-> ADP + PPi in the cytosol. adenylate kinase (Inorganic triphosphate), encoded by AAZO_RS12260.
Subsystem: Nucleotide Metabolism

- Arsenite [cytosol] <-> Arsenite [extracellular space]. arsenite transporter via uniport, encoded by AAZO_RS21835 and AAZO_RS11420.
Subsystem: arsenic detoxification (mammals)

- H2O + 4-Nitrophenyl phosphate -> Phosphate + PNP in the cytosol. 4-Nitrophenyl phosphate phosphohydrolase (EC 3.1.3.1, 3.1.3.2, 3.1.3.41), encoded by AAZO_RS23435 and AAZO_RS13530.
Subsystem: Aminobenzoate degradation

- S-Dihydroorotate + Ubiquinone-8 -> Orotate + Ubiquinol-8 in the cytosol. (S)-dihydroorotate:quinone oxidoreductase (EC 1.3.3.1, 1.3.5.2), encoded by AAZO_RS11180.
Subsystem: superpathway of histidine, purine, and pyrimidine biosynthesis

- ATP + Formate + GAR -> ADP + Phosphate + H+ + N-Formyl-GAR in the cytosol. glycinamide ribonucleotide transformylase (EC 2.1.2.-), encoded by AAZO_RS04750.
Subsystem: superpathway of purine nucleotides de novo biosynthesis II

- NADP + D-glucose-6-phosphate <-> NADPH + H+ + 6-phospho-D-glucono-1-5-lactone in the cytosol. D-glucose-6-phosphate:NADP+ 1-oxidoreductase (EC 1.1.1.363, 1.1.1.49), encoded by AAZO_RS05290.
Subsystem: pentose phosphate pathway (oxidative branch) I

- ATP + CoA + octadecenoate -> PPi + AMP + Octadecenoyl-CoA in the cytosol. fatty-acid--CoA ligase (octadecenoate), encoded by AAZO_RS06925.
Subsystem: Fatty acid activation

- H2O + NADP + p-Hydroxybenzaldehyde -> NADPH + 2 H+ + 4-Hydroxybenzoate in the cytosol. 4-Hydroxybenzaldehyde:NADP+ oxidoreductase (EC 1.2.1.7), no gene assigned.
Subsystem: Toluene degradation

- D-Ribulose5-phosphate -> D-Arabinose5-phosphate in the cytosol. D-arabinose-5-phosphate aldose-ketose-isomerase (EC 5.3.1.13), no gene assigned.
Subsystem: superpathway of (Kdo)2-lipid A biosynthesis

- 16 NADPH + 15 H+ + Acetoacetyl-ACP + 7 Malonyl-acyl-carrierprotein- -> 8 H2O + 16 NADP + 7 CO2 + 7 ACP + Octadecanoyl-ACP in the cytosol. Fatty acid biosynthesis (n-C18:0), no gene assigned.
Subsystem: Fatty acid synthesis

- NAD + CoA + 3MOP -> NADH + CO2 + 2-Methylbutyryl-CoA in the cytosol. (S)-3-methyl-2-oxopentanoate:NAD+ 2-oxidoreductase (CoA-methylbutanoylating) (EC 1.2.1.-, 1.2.1.25), no gene assigned.
Subsystem: L-isoleucine degradation I

- NAD + 2-Isopropylmalate -> NADH + CO2 + 4MOP in the cytosol. 3-isopropylmalate dehydrogenase, no gene assigned.
Subsystem: Valine, leucine, and isoleucine metabolism

- 12 NADPH + Acetyl-CoA + 17 H+ + 6 Malonyl-CoA -> 5 H2O + 12 NADP + 7 CoA + 6 CO2 + Myristic acid in the cytosol. b-ketoacyl synthetase (n-C14:0), no gene assigned.
Subsystem: Lipids

- Pyruvate + L-Aspartate4-semialdehyde -> 2 H2O + H+ + Dihydrodipicolinate in the cytosol. L-Aspartate-4-semialdehyde hydro-lyase (adding pyruvate and cyclizing) (EC 4.2.1.52), no gene assigned.
Subsystem: L-lysine biosynthesis I

- NAD + CoA + 4MOP -> NADH + CO2 + Isovaleryl-CoA in the cytosol. 4-methyl-2-oxopentanoate:NAD+ oxidoreductase (CoA-mehtylpropanoylating) (EC 1.2.1.25), no gene assigned.
Subsystem: L-leucine degradation I